DUMP biosynthesis in Arthrobotrys flagrans

Class: Pyrimidine metabolism. Proteins placed by automatic annotation (unreviewed entries).

Sub-pathway: dUMP from dCTP (dUTP route)
Step 2 of 2: dUTP diphosphatase (EC 3.6.1.23). Genes: DFL_002996 (A0A437AC30)
  dUTP + H2O = dUMP + diphosphate + H(+) [RHEA:10248]
